MapMan bin: Chromatin organisation > nucleosome remodeling > other chromatin remodeling activities > SMARCAL1-like group
Species: Trochodendron aralioides
Database: MapMan bin assignment (PLAZA 5.0)
Identifier: 12.4.8.4
Parent bin: Chromatin organisation > nucleosome remodeling > other chromatin remodeling activities
Child terms with annotated genes: Chromatin organisation > nucleosome remodeling > other chromatin remodeling activities > SMARCAL1-like group > chromatin remodeling factor (SMARCAL1) (3)

Chromatin organisation > nucleosome remodeling > other chromatin remodeling activities > SMARCAL1-like group > chromatin remodeling factor (SMARCAL1) (3):
TAR362G1045, TAR371G1295, TAR371G0783
